# Bostr.1460s0094 targets

Organism: Boechera stricta
Source: PlantRegMap
Method: promoter motif matches that lie in conserved elements or pass the FunTFBS conservation filter

Targets with a functional binding site (FunTFBS) (13):
Bostr.26527s0193, Bostr.26959s0095, Bostr.2128s0062, Bostr.26833s0555, Bostr.13175s0028, Bostr.2983s0070, Bostr.13671s0029, Bostr.7200s0074, Bostr.13671s0254, Bostr.0556s0276, Bostr.13129s0447, Bostr.3640s0160, Bostr.0568s0334

Targets with a motif in a conserved element (35):
Bostr.10058s0027 Bostr.10058s0039 Bostr.10199s0026 Bostr.10689s0005 Bostr.11793s0130 Bostr.13129s0033 Bostr.13129s0343 Bostr.13129s0457 Bostr.13671s0468 Bostr.14881s0011 Bostr.15697s0090 Bostr.18351s0032 Bostr.18351s0153 Bostr.19424s0266 Bostr.19424s0632 Bostr.20129s0206 Bostr.2128s0108 Bostr.22252s0070 Bostr.23794s0490 Bostr.23794s0585 Bostr.24513s0067 Bostr.2570s0214 Bostr.2570s0289 Bostr.25993s0460 Bostr.26675s0042
Bostr.28625s0299 Bostr.3288s0196 Bostr.6251s0140 Bostr.6758s0056 Bostr.7365s0059 Bostr.7867s0040 Bostr.7867s0279 Bostr.7867s1429 Bostr.9345s0009 Bostr.9686s0010
